Lipoprotein biosynthesis (signal peptide cleavage) in Acidovorax kalamii

Class: Protein modification. Proteins placed by automatic annotation (unreviewed entries).

Other members. Genes: lspA (CBY09_00155, A0A235EU72)
